Organism: Ferrimonas balearica DSM 9799. Proteins placed by automatic annotation (unreviewed entries).

Sub-pathway: L-leucine from 3-methyl-2-oxobutanoate
Step 1 of 4: 2-isopropylmalate synthase (EC 2.3.3.13). Genes: leuA (Fbal_3683, E1SQA8)
  3-methyl-2-oxobutanoate + acetyl-CoA + H2O = (2S)-2-isopropylmalate + CoA + H(+) [RHEA:21524]
Step 2 of 4: 3-isopropylmalate dehydratase (EC 4.2.1.33). Genes: leuD (Fbal_3680, E1SQA5), leuC (Fbal_3681, E1SQA6)
  (2R,3S)-3-isopropylmalate = (2S)-2-isopropylmalate [RHEA:32287]
Step 3 of 4: 3-isopropylmalate dehydrogenase (EC 1.1.1.85). Genes: leuB (Fbal_3682, E1SQA7)
  (2R,3S)-3-isopropylmalate + NAD(+) = 4-methyl-2-oxopentanoate + CO2 + NADH [RHEA:32271]
Step 4 of 4: branched-chain-amino-acid transaminase (EC 2.6.1.42). Genes: ilvE (Fbal_3648, E1SPM7)
  L-valine + 2-oxoglutarate = 3-methyl-2-oxobutanoate + L-glutamate [RHEA:24813]
  L-leucine + 2-oxoglutarate = 4-methyl-2-oxopentanoate + L-glutamate [RHEA:18321]
  L-isoleucine + 2-oxoglutarate = (S)-3-methyl-2-oxopentanoate + L-glutamate [RHEA:24801]

Pathway: L-leucine biosynthesis (amino-acid biosynthesis) in Ferrimonas balearica DSM 9799.
